MapMan bin: RNA processing > RNA surveillance > exosome complex > EXO9 core complex
Species: Triticum dicoccoides
Database: MapMan bin assignment (PLAZA 5.0)
Identifier: 16.4.1.1
Parent bin: RNA processing > RNA surveillance > exosome complex
Child terms with annotated genes: RNA processing > RNA surveillance > exosome complex > EXO9 core complex > component RRP40 (2); RNA processing > RNA surveillance > exosome complex > EXO9 core complex > component RRP41 (4); RNA processing > RNA surveillance > exosome complex > EXO9 core complex > component RRP42 (2); RNA processing > RNA surveillance > exosome complex > EXO9 core complex > component RRP43 (1); RNA processing > RNA surveillance > exosome complex > EXO9 core complex > component RRP45 (4); RNA processing > RNA surveillance > exosome complex > EXO9 core complex > component RRP46 (2); RNA processing > RNA surveillance > exosome complex > EXO9 core complex > component RRP4 (3); RNA processing > RNA surveillance > exosome complex > EXO9 core complex > component CSL4 (2); RNA processing > RNA surveillance > exosome complex > EXO9 core complex > component MTR3/RRP41L (2)

RNA processing > RNA surveillance > exosome complex > EXO9 core complex > component RRP40 (2):
LOC119268557, LOC119276456

RNA processing > RNA surveillance > exosome complex > EXO9 core complex > component RRP41 (4):
LOC119336149, LOC119293438, LOC119266780, LOC119362378

RNA processing > RNA surveillance > exosome complex > EXO9 core complex > component RRP42 (2):
- TRIDC7AG042660
- TRIDC7BG033820

RNA processing > RNA surveillance > exosome complex > EXO9 core complex > component RRP43 (1):
- TRIDC4AG037820

RNA processing > RNA surveillance > exosome complex > EXO9 core complex > component RRP45 (4):
LOC119337827, LOC119315847, LOC119330654, TRIDC6BG025240

RNA processing > RNA surveillance > exosome complex > EXO9 core complex > component RRP46 (2):
TRIDC5BG082170, TRIDC4AG048750

RNA processing > RNA surveillance > exosome complex > EXO9 core complex > component RRP4 (3):
- TRIDC6BG024570
- TRIDC7AG023310
- TRIDC7BG013810

RNA processing > RNA surveillance > exosome complex > EXO9 core complex > component CSL4 (2):
- LOC119302862 (exosome complex component CSL4-like)
- TRIDC5BG056450

RNA processing > RNA surveillance > exosome complex > EXO9 core complex > component MTR3/RRP41L (2):
LOC119362872 TRIDC2AG019610
